Organism: Magnolia biondii
Source: MapMan bin assignment (PLAZA 5.0)

Genes assigned to this bin (2):
- MBI18_g36462_MAGBIO
- MBI19_g32705_MAGBIO

MapMan bin: Cellular respiration > pyruvate oxidation > mitochondrial pyruvate dehydrogenase complex > dihydrolipoamide dehydrogenase component E3
Identifier: 2.2.1.3
Parent bin: Cellular respiration > pyruvate oxidation > mitochondrial pyruvate dehydrogenase complex
